Virion - Human immunodeficiency virus - Electrophorus electricus (electric eel)
KEGG pathway eee03260
Organism: Electrophorus electricus (electric eel) (Eukaryotes > Animals > Fishes > Gymnotiformes)
Projected from a reference pathway through KEGG orthologs, so not all of it need apply to this organism.
Class: Genetic Information Processing > Information processing in viruses

[Genes]
  113569352: C-C chemokine receptor type 5-like [K04180]
  113586574: C-C chemokine receptor type 5-like isoform X1 [K04180]
  cxcr4a (113582600): C-X-C chemokine receptor type 4-like [K04189]
  cxcr4b (113585300): C-X-C chemokine receptor type 4-like [K04189]
  cd4-1 (113570626): T-cell surface glycoprotein CD4 [K06454]
  113590179: CD209 antigen-like protein C [K06563]
